# Solute transport > carrier-mediated transport > maltose transporter (MEX)

Organism: Marchantia polymorpha
Source: MapMan bin assignment (PLAZA 5.0)

Genes assigned to this bin (1):
- Mapoly0051s0014

Identifier: 24.2.14
Parent bin: Solute transport > carrier-mediated transport
